One subsystem of EMBL GEMs Ilumatobacter coccineus YM16 304, a genome-scale metabolic model of Ilumatobacter coccineus YM16 304: 4 reactions and 4 genes.
The model file names no subsystems; reactions are grouped by the subsystem or pathway that their identifiers have in BiGG, VMH, KEGG or MetaCyc, so a group may be only a fragment of its pathway.

reaction | equation | compartment | EC | gene rule | PMID
Galactose 1 phosphate uridylyltransferase | Alpha-D-Galactose 1-phosphate + H+ + UTP ⇌ Diphosphate + UDPgalactose | cytosol | 2.7.7.64 | WP_015440647.1 or WP_015441348.1 | -
Raffinose galactohydrolase | H2O + Raffinose → D-Galactose + Sucrose | cytosol | 3.2.1.22 | WP_041298392.1 | -
Beta-glucuronidase (tryptophanyl) | H2O + Tryptophanyl-beta-D-glucuronide → D-Glucuronate + H+ + L-Tryptophan | cytosol | - | WP_015442139.1 | -
Glucuronosyltransferase (tryptophanyl) | L-Tryptophan + UDP-D-glucuronate ⇌ UDP + Tryptophanyl-beta-D-glucuronide | cytosol | - | - | -

Subsystem: Galactose metabolism